Pertussis - Lutra lutra (Eurasian river otter)
KEGG pathway llv05133
Organism: Lutra lutra (Eurasian river otter) (Eukaryotes > Animals > Mammals > Carnivora)
The steps and any description are KEGG's general ones. This genome's genes are matched to them by orthology.
Class: Human Diseases > Infectious disease: bacterial

## Interactions and regulation (reference wiring, genes placed by orthology)
* ATP is linked to RHOA (relation type not given).
* RHOA indirectly activates CFL1/CFL2.
* Potassium cation is linked to the complex of NLRP3 + 125091174 [PYCARD] (relation type not given).
* The complex of NLRP3 + 125091174 [PYCARD] activates IL1B.
* 3',5'-Cyclic AMP is linked to MAPK14 group (MAPK14, MAPK13, MAPK12, MAPK11, 125096321 [P38]) and MAPK1/MAPK3 (relation type not given).
* MAPK14 group activates FOS/JUN by phosphorylation.
* MAPK1/MAPK3 activates FOS/JUN by phosphorylation.
* SERPING1 inhibits the complex of C1R + C1S + C1QA/C1QB/C1QC.
* The complex of C1R + C1S + C1QA/C1QB/C1QC activates the complex of 125101520 [C4] + C2.
* The complex of 125101520 [C4] + C2 indirectly activates C3 and C5.
* C4BPA/C4BPB inhibits 125101520 [C4].
* IRF1 induces expression of IL12A/IL12B.
* IRF8 induces expression of IL12A/IL12B.
* TLR4 activates the complex of MYD88 + TIRAP and TICAM2.
* TLR4 indirectly activates MAPK1/MAPK3 and GNAI2/GNAI1/GNAI3 by phosphorylation.
* TICAM2 activates TICAM1.
* TICAM1 indirectly activates IRF3.
* GNAI2/GNAI1/GNAI3 indirectly activates MAPK14 group, MAPK8/MAPK10/MAPK9 and MAPK1/MAPK3 by phosphorylation.
* MAPK8/MAPK10/MAPK9 activates FOS/JUN by phosphorylation.
* MYD88 activates the complex of IRAK1 + IRAK4.
* The complex of IRAK1 + IRAK4 activates TRAF6.
* TRAF6 indirectly activates MAPK14 group and MAPK8/MAPK10/MAPK9 by phosphorylation.
* TRAF6 indirectly activates NFKB1/RELA.
* NOD1 indirectly activates IL1A/IL1B.
* IL1A/IL1B indirectly activates NOS2.

## Genes
* C1R (125106219): complement C1r subcomponent [K01330; EC 3.4.21.41]
* C1S (125106220): complement C1s subcomponent-like [K01331; EC 3.4.21.42]
* C2 (125101523): LOW QUALITY PROTEIN: complement C2-like [K01332; EC 3.4.21.43]
* CALM3 (125089454): calmodulin-1 [K02183]
* 125092830: calmodulin-1 [K02183]
* CALML6 (125097034): calmodulin-like protein 6 [K02183]
* 125097532: calmodulin-1-like [K02183]
* 125099896: calmodulin-1-like [K02183]
* CALML4 (125104272): calmodulin-like protein 4 isoform X1 [K02183]
* CALM1 (125104293): calmodulin-1 [K02183]
* 125107709: calmodulin-like protein 3 [K02183]
* CALM2 (125109105): calmodulin-1 [K02183]
* CASP3 (125091274): caspase-3 [K02187; EC 3.4.22.56]
* NFKB1 (125093224): nuclear factor NF-kappa-B p105 subunit isoform X1 [K02580]
* TNF (125103142): tumor necrosis factor isoform X1 [K03156]
* TRAF6 (125078866): TNF receptor-associated factor 6 [K03175; EC 2.3.2.27]
* C1QA (125099089): complement C1q subcomponent subunit A-like [K03986]
* C1QB (125098971): complement C1q subcomponent subunit B-like [K03987]
* C1QC (125099038): complement C1q subcomponent subunit C-like [K03988]
* 125101520: complement C4-A-like [K03989]
* C3 (125086252): complement C3-like isoform X1 [K03990]
* C5 (125083237): complement component 5 [K03994]
* SERPING1 (125079549): plasma protease C1 inhibitor-like [K04001]
* C4BPA (125086308): complement component 4 binding protein alpha [K04002]
* C4BPB (125086442): complement component 4 binding protein beta [K04003]
* MAPK1 (125081690): mitogen-activated protein kinase 1 [K04371; EC 2.7.11.24]
* MAPK3 (125090203): mitogen-activated protein kinase 3 [K04371; EC 2.7.11.24]
* FOS (125105343): protein c-Fos [K04379]
* IL1A (125109147): interleukin 1 alpha [K04383]
* CD14 (125100878): monocyte differentiation antigen CD14-like [K04391]
* CASP7 (125084583): caspase-7 [K04397; EC 3.4.22.60]
* MAPK8 (125084526): mitogen-activated protein kinase 8 isoform X1 [K04440; EC 2.7.11.24]
* MAPK10 (125093137): mitogen-activated protein kinase 10 isoform X1 [K04440; EC 2.7.11.24]
* MAPK9 (125099732): mitogen-activated protein kinase 9 isoform X1 [K04440; EC 2.7.11.24]
* 125096321: mitogen-activated protein kinase 13-like [K04441; EC 2.7.11.24]
* MAPK14 (125101777): mitogen-activated protein kinase 14 isoform X1 [K04441; EC 2.7.11.24]
* MAPK13 (125103018): mitogen-activated protein kinase 13 [K04441; EC 2.7.11.24]
* MAPK12 (125106184): mitogen-activated protein kinase 12 isoform X1 [K04441; EC 2.7.11.24]
* MAPK11 (125106185): mitogen-activated protein kinase 11 isoform X1 [K04441; EC 2.7.11.24]
* JUN (125098159): transcription factor Jun [K04448]
* RHOA (125080203): transforming protein RhoA [K04513]
* IL1B (125109148): interleukin-1 beta [K04519]
* GNAI2 (125079775): guanine nucleotide-binding protein G(i) subunit alpha-2 [K04630]
* GNAI1 (125081463): guanine nucleotide-binding protein G(i) subunit alpha-1 [K04630]
* GNAI3 (125097631): guanine nucleotide-binding protein G(i) subunit alpha-3 [K04630]
* MYD88 (125106441): myeloid differentiation primary response protein MyD88 [K04729]
* IRAK1 (125091300): interleukin-1 receptor-associated kinase 1-like isoform X1 [K04730; EC 2.7.11.1]
* IRAK4 (125106124): interleukin-1 receptor-associated kinase 4 [K04733; EC 2.7.11.1]
* RELA (125078405): transcription factor p65 isoform X1 [K04735]
* LY96 (125098985): lymphocyte antigen 96 [K05400]
* TIRAP (125080065): toll-interleukin 1 receptor (TIR) domain-containing adaptor protein [K05403]
* IL6 (125081177): interleukin 6 [K05405]
* IL12A (125099687): interleukin-12 subunit alpha [K05406]
* TICAM2 (125100847): TRIF-related adaptor molecule [K05409]
* IRF3 (125088511): interferon regulatory factor 3-like isoform X1 [K05411]
* IL12B (125101014): interleukin-12 subunit beta [K05425]
* IL23A (125106750): interleukin 23 subunit alpha [K05426]
* IL10 (125086446): interleukin-10 [K05443]
* 125093818: C-X-C motif chemokine 5/6 [K05506]
* ITGB1 (125106516): integrin beta-1 isoform X1 [K05719]
* CFL1 (125079000): cofilin-1 isoform X1 [K05765]
* CFL2 (125104580): cofilin-2 [K05765]
* TICAM1 (125088060): toll-like receptor adapter molecule 1 [K05842]
* ITGAM (125091026): integrin alpha-M-like isoform X1 [K06461]
* ITGB2 (125093301): integrin beta-2-like isoform X1 [K06464]
* ITGA5 (125106595): integrin alpha-5 [K06484]
* NOD1 (125080753): nucleotide-binding oligomerization domain-containing protein 1-like isoform X1 [K08727]
* IRF1 (125099754): interferon regulatory factor 1 [K09444]
* CXCL8 (125094403): interleukin-8 [K10030]
* 125085159: pulmonary surfactant-associated protein A [K10067]
* IRF8 (125089147): interferon regulatory factor 8 isoform X1 [K10155]
* TLR4 (125083203): toll-like receptor 4 [K10160]
* 125091174: apoptosis-associated speck-like protein containing a CARD isoform X1 [K12799]
* NLRP3 (125100831): LOW QUALITY PROTEIN: NACHT, LRR and PYD domains-containing protein 3-like [K12800]
* NOS2 (125087863): nitric oxide synthase, inducible [K13241; EC 1.14.13.39]
